Organism: Pinus taeda

Inferred computationally, by protein orthology, from the curated rice pathway; names of forms and residue numbers follow that pathway's proteins.

Steps, following the curated links (steps without a link are placed after those that make their inputs):

Step 1: pantoyl lactone+beta-alanine->pantothenate
Equation: pantoyl lactone + b-Ala => PanK
Compartment: cytosol
Catalyst: Homologues of pantoate--beta-alanine ligase (LOC_OS03G63490.1), pantoate-beta-alanine ligase activity (EC 6.3.2.1)
Where:
  pantoyl lactone = (R)-pantolactone
  b-Ala = beta-alanine zwitterion
  PanK = (R)-pantothenate
  Homologues of pantoate--beta-alanine ligase (LOC_OS03G63490.1) = any of PITA_000091412-RA, PITA_000090113-RA
Leads to: step 2

Step 2: Pantothenate kinase
Equation: PanK + ATP => ADP + PPanK
Compartment: cytosol
Catalyst: Pantothenate kinase.
Where:
  PPanK = (R)-4'-phosphonatopantothenate(3-)
  Pantothenate kinase. = any of Homologues of pantothenate kinase 4 (LOC_OS06G21980.1), PITA_000004270-RA, Homologues of pantothenate kinase (LOC_OS09G32820.1)
  Homologues of pantothenate kinase 4 (LOC_OS06G21980.1) = any of PITA_000020421-RA, PITA_000013265-RA, PITA_000019014-RA
  Homologues of pantothenate kinase (LOC_OS09G32820.1) = any of PITA_000002823-RA, PITA_000027555-RA
Follows, from another pathway: Pantoate--beta-alanine ligase

Step 3: Pantetheine-phosphate adenylyltransferase
Equation: ATP + PPANT => DP-CoA + PPi
Compartment: cytosol
Catalyst: Homologues of Pantetheine-phosphate adenylyltransferase (LOC_OS03G42730.1)
Where:
  PPANT = D-pantetheine 4'-phosphate(2-)
  DP-CoA = 3'-dephospho-CoA(2-)
  Homologues of Pantetheine-phosphate adenylyltransferase (LOC_OS03G42730.1) = any of PITA_000072761-RA, PITA_000064346-RA, PITA_000077326-RA, PITA_000087476-RA, PITA_000054887-RA, PITA_000078059-RA, PITA_000077539-RA, PITA_000004786-RA, PITA_000053446-RA, PITA_000069118-RA, PITA_000084740-RA, PITA_000053569-RA, PITA_000055925-RA, PITA_000030210-RA, PITA_000055128-RA, PITA_000026111-RA, PITA_000061883-RA, PITA_000068020-RA, PITA_000086272-RA, PITA_000004784-RA, PITA_000085249-RA, PITA_000008212-RA, PITA_000067728-RA, PITA_000061822-RA, PITA_000004785-RA, PITA_000064210-RA, PITA_000076036-RA, PITA_000077538-RA, PITA_000086431-RA, PITA_000051338-RA, PITA_000054682-RA, PITA_000071255-RA, PITA_000069390-RA, PITA_000027079-RA, PITA_000083975-RA, PITA_000040417-RA, PITA_000025865-RA

Participating genes (45): PITA_000002823-RA, PITA_000004270-RA, PITA_000004784-RA, PITA_000004785-RA, PITA_000004786-RA, PITA_000008212-RA, PITA_000013265-RA, PITA_000019014-RA, PITA_000020421-RA, PITA_000025865-RA, PITA_000026111-RA, PITA_000027079-RA, PITA_000027555-RA, PITA_000030210-RA, PITA_000040417-RA, PITA_000051338-RA, PITA_000053446-RA, PITA_000053569-RA, PITA_000054682-RA, PITA_000054887-RA, PITA_000055128-RA, PITA_000055925-RA, PITA_000061822-RA, PITA_000061883-RA, PITA_000064210-RA, PITA_000064346-RA, PITA_000067728-RA, PITA_000068020-RA, PITA_000069118-RA, PITA_000069390-RA, PITA_000071255-RA, PITA_000072761-RA, PITA_000076036-RA, PITA_000077326-RA, PITA_000077538-RA, PITA_000077539-RA, PITA_000078059-RA, PITA_000083975-RA, PITA_000084740-RA, PITA_000085249-RA, PITA_000086272-RA, PITA_000086431-RA, PITA_000087476-RA, PITA_000090113-RA, PITA_000091412-RA

Pathway: Pantothenate and coenzyme A biosynthesis III
Plant Reactome R-PTA-1119394

Parent pathway: Cofactor biosyntheses